oxidative branch of the pentose phosphate pathway

Organism: Solanum tuberosum
Source: PotatoCyc_SGN Gramene table (computationally predicted pathway/genome database)

Identifier: OXIDATIVEPENT-PWY
Pathway class: Pentose Phosphate Pathways
Linked pathways: D-ribulose 5-phosphate -> non-oxidative branch of the pentose phosphate pathway; D-gluconate 6-phosphate -> Entner-Doudoroff pathway I
Evidence in the reference record: experimental

Summary (from the reference record of this pathway):
General Information: The pentose phosphate pathway is an alternative way of oxidizing glucose. This oxidation is coupled with NADPH synthesis. The pathway has two primary reaction sequences: the pentose phosphate pathway (oxidative branch) I and the pentose phosphate pathway (non-oxidative branch). In the former (the branch represented here), β-D-glucose 6-phosphate is oxidized to D-ribulose 5-phosphate; this step is the source of reducing equivalents for biosynthesis reactions in the shape of NADPH. The subsequent non-oxidative portion represents a series of transaldolase and transketolase reactions, in which D-ribulose 5-phosphate is converted into β-D-fructofuranose 6-phosphate and D-glyceraldehyde 3-phosphate. As a result this pathway is a source of reducing power and is also important for the conversion of hexoses to pentoses. This pathway is usually understood to be cytosolic. However, it was shown in spinach that the complete set of pentose phosphate pathway enzymes could be found in the chloroplasts of leaf cells, whereas only enzymes covering the first two steps of the pathway could be found in the cytosol [PMID 12228497].

Steps:
1. D-glucopyranose 6-phosphate + NADP+ => 6-phospho D-glucono-1,5-lactone + NADPH + H+ (EC 1.1.1.49; GLU6PDEHYDROG-RXN)
   enzyme: GLUCOSE-6-PHOSPHATE DEHYDROGENASE, encoded by SGNU275355, SGNU268838
   enzyme: GLUCOSE-6-PHOSPHATE 1-DEHYDROGENASE, encoded by SGNU272071
2. 6-phospho D-glucono-1,5-lactone + H2O => H+ + D-gluconate 6-phosphate (EC 3.1.1.31; 6PGLUCONOLACT-RXN)
   enzyme: 6-PHOSPHOGLUCONOLACTONASE, encoded by SGNU281161, SGNU298501, SGNU273787, SGNU297844, SGNU281159, SGNU296907
3. D-gluconate 6-phosphate + NAD(P)+ => D-ribulose 5-phosphate + CO2 + NAD(P)H (EC 1.1.1.351; 6PGLUCONDEHYDROG-RXN)
   enzyme: 6-PHOSPHOGLUCONATE DEHYDROGENASE, encoded by SGNU272743, SGNU271195, SGNU272744, SGNU274804, SGNU271194, SGNU285591

Genes (15): SGNU275355, SGNU268838, SGNU272071, SGNU281161, SGNU298501, SGNU273787, SGNU297844, SGNU281159, SGNU296907, SGNU272743, SGNU271195, SGNU272744, SGNU274804, SGNU271194, SGNU285591
